Galactose metabolism - Labrus mixtus (cuckoo wrasse)
KEGG pathway lmix00052
Organism: Labrus mixtus (cuckoo wrasse) (Eukaryotes > Animals > Fishes > other Teleostei)
The steps and any description are KEGG's general ones. This genome's genes are matched to them by orthology.
Class: Metabolism > Carbohydrate metabolism

Galactose degradation, Leloir pathway, galactose => alpha-D-glucose-1P (module M00632, complete in this genome)
1) D-Galactose <=> alpha-D-Galactose (R10619, EC 5.1.3.3). Catalysed by aldose 1-epimerase: galm (132975768).
2) alpha-D-Galactose => alpha-D-Galactose 1-phosphate. ATP + alpha-D-Galactose <=> ADP + alpha-D-Galactose 1-phosphate (R01092, EC 2.7.1.6). Catalysed by galactokinase: galk1 (132955360).
3) alpha-D-Galactose 1-phosphate + UDP-glucose <=> UDP-alpha-D-galactose + D-Glucose 1-phosphate. UDP-glucose + alpha-D-Galactose 1-phosphate <=> D-Glucose 1-phosphate + UDP-alpha-D-galactose (R00955, EC 2.7.7.12). Catalysed by UDPglucose--hexose-1-phosphate uridylyltransferase: galt (132992151).
4) UDP-alpha-D-galactose <=> UDP-glucose. UDP-glucose <=> UDP-alpha-D-galactose (R00291, EC 5.1.3.2). Catalysed by UDP-glucose 4-epimerase: gale (132993038).

Further reactions
D-Galactose <=> Galactitol. D-Galactose + NADH + H+ <=> Galactitol + NAD+ (R01093, EC 1.1.1.21). Catalysed by aldehyde reductase: 132956357.
D-Tagatose 6-phosphate <=> D-Tagatose 1,6-bisphosphate. D-Tagatose 6-phosphate + ATP <=> D-Tagatose 1,6-bisphosphate + ADP (R03236, EC 2.7.1.11). Catalysed by 6-phosphofructokinase 1: pfkmb (132977781), 132978373, pfkla (132987308), pfkma (132990260), pfkpa (132994540).
D-Tagatose 6-phosphate <=> D-Tagatose 1,6-bisphosphate. CTP + D-Tagatose 6-phosphate <=> CDP + D-Tagatose 1,6-bisphosphate (R03237, EC 2.7.1.11). Catalysed by 6-phosphofructokinase 1: pfkmb, 132978373, pfkla, pfkma, pfkpa.
D-Tagatose 6-phosphate <=> D-Tagatose 1,6-bisphosphate. UTP + D-Tagatose 6-phosphate <=> UDP + D-Tagatose 1,6-bisphosphate (R03238, EC 2.7.1.11). Catalysed by 6-phosphofructokinase 1: pfkmb, 132978373, pfkla, pfkma, pfkpa.
D-Tagatose 6-phosphate <=> D-Tagatose 1,6-bisphosphate. ITP + D-Tagatose 6-phosphate <=> IDP + D-Tagatose 1,6-bisphosphate (R03239, EC 2.7.1.11). Catalysed by 6-phosphofructokinase 1: pfkmb, 132978373, pfkla, pfkma, pfkpa.
D-Galactose <=> Galactitol. D-Galactose + NADPH + H+ <=> Galactitol + NADP+ (R01095, EC 1.1.1.21). Catalysed by aldehyde reductase: 132956357.
UDP-alpha-D-galactose => Lactose. UDP-alpha-D-galactose + D-Glucose <=> UDP + Lactose (R00503, EC 2.4.1.22). Catalysed by beta-1,4-galactosyltransferase 1: b4galt1l (132982264), 132994138, 132994367; beta-1,4-galactosyltransferase 2: b4galt2 (132979317).
Lactose => alpha-D-Glucose + D-Galactose. Lactose + H2O <=> alpha-D-Glucose + D-Galactose (R01678, EC 3.2.1.108, 3.2.1.23). Catalysed by lactase-phlorizin hydrolase: 132987043, 132987517; beta-galactosidase: glb1 (132990472).
alpha-D-Glucose <=> alpha-D-Glucose 6-phosphate. ATP + alpha-D-Glucose <=> ADP + alpha-D-Glucose 6-phosphate (R01786, EC 2.7.1.1, 2.7.1.2). Catalysed by hexokinase: hk2 (132973718), hkdc1 (132975344), 132975351, 132982995, 132988619; glucokinase: gck (132974478).
alpha-D-Glucose 6-phosphate <=> alpha-D-Glucose. alpha-D-Glucose 6-phosphate + H2O <=> alpha-D-Glucose + Orthophosphate (R01788, EC 3.1.3.9). Catalysed by glucose-6-phosphatase: g6pc1a.2 (132955330), g6pc1a.1 (132955590), g6pc3 (132955745), 132987373.
alpha-D-Galactosyl-(1->3)-1D-myo-inositol <=> D-Galactose + myo-Inositol. alpha-D-Galactosyl-(1->3)-1D-myo-inositol + H2O <=> myo-Inositol + D-Galactose (R01194, EC 3.2.1.22). Catalysed by alpha-galactosidase: gla (132982179).
Raffinose => Sucrose. Raffinose + H2O <=> D-Galactose + Sucrose (R01103, EC 3.2.1.22). Catalysed by alpha-galactosidase: gla.
Sucrose => D-Glucose + D-Fructose. Sucrose + H2O <=> D-Fructose + D-Glucose (R00801, EC 3.2.1.20). Catalysed by maltase-glucoamylase: si (132980247); lysosomal alpha-glucosidase: gaa (132953938), gaa2 (132987662); neutral alpha-glucosidase C: ganc (132992826).
Melibiose => D-Galactose + D-Glucose. Melibiose + H2O <=> D-Galactose + D-Glucose (R01101, EC 3.2.1.22). Catalysed by alpha-galactosidase: gla.
Stachyose => D-Galactose + Raffinose. Stachyose + H2O <=> Raffinose + D-Galactose (R03634, EC 3.2.1.22). Catalysed by alpha-galactosidase: gla.
D-Gal alpha 1->6D-Gal alpha 1->6D-Glucose => Melibiose + D-Galactose. D-Gal alpha 1->6D-Gal alpha 1->6D-Glucose + H2O <=> D-Galactose + Melibiose (R05549, EC 3.2.1.22). Catalysed by alpha-galactosidase: gla.
D-Glucose 1-phosphate <=> UDP-glucose. UTP + D-Glucose 1-phosphate <=> Diphosphate + UDP-glucose (R00289, EC 2.7.7.9). Catalysed by UTP--glucose-1-phosphate uridylyltransferase: ugp2b (132975601), 132994592.
D-Glucose 1-phosphate <=> alpha-D-Glucose 6-phosphate (R00959, EC 5.4.2.2). Catalysed by phosphoglucomutase: pgm1 (132969684), 132978899; phosphoglucomutase / phosphopentomutase: pgm2 (132995121).
3-beta-D-Galactosyl-sn-glycerol <=> Glycerol + D-Galactose. 3-beta-D-Galactosyl-sn-glycerol + H2O <=> D-Galactose + Glycerol (R01104, EC 3.2.1.22). Catalysed by alpha-galactosidase: gla.
Epimelibiose <=> D-Mannose + D-Galactose. Epimelibiose + H2O <=> D-Mannose + D-Galactose (R01329, EC 3.2.1.22). Catalysed by alpha-galactosidase: gla.
Melibiitol <=> D-Sorbitol + D-Galactose. Melibiitol + H2O <=> D-Sorbitol + D-Galactose (R02926, EC 3.2.1.22). Catalysed by alpha-galactosidase: gla.

Modules complete in this genome
Galactose degradation, Leloir pathway, galactose => alpha-D-glucose-1P (M00632)
UDP-Gal biosynthesis, Gal => UDP-Gal (M00554)
